Organism: Meiothermus luteus. Proteins placed by automatic annotation (unreviewed entries).

Member: phosphopentomutase (EC 5.4.2.7). Genes: deoB (Mlute_01291, A0A399ERB9)
  alpha-D-ribose 1-phosphate = D-ribose 5-phosphate [RHEA:18793]
  2-deoxy-alpha-D-ribose 1-phosphate = 2-deoxy-D-ribose 5-phosphate [RHEA:27658]

Pathway: 5-phospho-alpha-D-ribose 1-diphosphate biosynthesis (metabolic intermediate biosynthesis) in Meiothermus luteus.
